Acarbose and validamycin biosynthesis - Coprobacter secundus subsp. similis
KEGG pathway copr00525
Organism: Coprobacter secundus subsp. similis (Prokaryotes > Bacteria > Bacteroidota > Coprobacter)
The steps and any description are KEGG's general ones. This genome's genes are matched to them by orthology.
Class: Metabolism > Biosynthesis of other secondary metabolites

Reactions
- D-Glucose 1-phosphate => dTDP-glucose. dTTP + D-Glucose 1-phosphate <=> Diphosphate + dTDP-glucose (R02328, EC 2.7.7.24). Catalysed by glucose-1-phosphate thymidylyltransferase: Cop2CBH44_14250, Cop2CBH44_15980.
- dTDP-glucose => dTDP-4-oxo-6-deoxy-D-glucose. dTDP-glucose <=> dTDP-4-oxo-6-deoxy-D-glucose + H2O (R06513, EC 4.2.1.46). Catalysed by dTDP-glucose 4,6-dehydratase: Cop2CBH44_14260.
